Peptidoglycan biosynthesis in Croceibacterium xixiisoli

Class: Cell wall biogenesis. Proteins placed by automatic annotation (unreviewed entries).

Member: D-alanine--D-alanine ligase (EC 6.3.2.4). Genes: ddl (GRI97_04265, A0A6I4TSQ1)
  2 D-alanine + ATP = D-alanyl-D-alanine + ADP + phosphate + H(+) [RHEA:11224]
Member: UDP-N-acetylmuramate dehydrogenase (EC 1.3.1.98). Genes: murB (GRI97_04260, A0A6I4TSA3)
  UDP-N-acetyl-alpha-D-muramate + NADP(+) = UDP-N-acetyl-3-O-(1-carboxyvinyl)-alpha-D-glucosamine + NADPH + H(+) [RHEA:12248]
Member: glutamate racemase (EC 5.1.1.3). Genes: murI (GRI97_07235, A0A6I4TS48)
  L-glutamate = D-glutamate [RHEA:12813]
Member: UDP-N-acetylmuramoyl-L-alanine--D-glutamate ligase (EC 6.3.2.9). Genes: murD (GRI97_04240, A0A6I4TPZ3)
  UDP-N-acetyl-alpha-D-muramoyl-L-alanine + D-glutamate + ATP = UDP-N-acetyl-alpha-D-muramoyl-L-alanyl-D-glutamate + ADP + phosphate + H(+) [RHEA:16429]
Member: UDP-N-acetylmuramate--L-alanine ligase (EC 6.3.2.8). Genes: murC (GRI97_04255, A0A6I4TUD3)
  UDP-N-acetyl-alpha-D-muramate + L-alanine + ATP = UDP-N-acetyl-alpha-D-muramoyl-L-alanine + ADP + phosphate + H(+) [RHEA:23372]
Member: UDP-N-acetylmuramoyl-L-alanyl-D-glutamate--2,6-diaminopimelate ligase (EC 6.3.2.13). Genes: murE (GRI97_04225, A0A6I4TQF8)
  UDP-N-acetyl-alpha-D-muramoyl-L-alanyl-D-glutamate + meso-2,6-diaminopimelate + ATP = UDP-N-acetyl-alpha-D-muramoyl-L-alanyl-gamma-D-glutamyl-meso-2,6-diaminopimelate + ADP + phosphate + H(+) [RHEA:23676]
Member: peptidoglycan glycosyltransferase (EC 2.4.99.28). Genes: GRI97_10120 (A0A6I4TT54), mtgA (GRI97_03740, A0A6I4TU50), GRI97_12845 (A0A6I4TV85), GRI97_14930 (A0A6I4TVQ3)
  [GlcNAc-(1->4)-Mur2Ac(oyl-L-Ala-gamma-D-Glu-L-Lys-D-Ala-D-Ala)](n)-di-trans,octa-cis-undecaprenyl diphosphate + beta-D-GlcNAc-(1->4)-Mur2Ac(oyl-L-Ala-gamma-D-Glu-L-Lys-D-Ala-D-Ala)-di-trans,octa-cis-undecaprenyl diphosphate = [GlcNAc-(1->4)-Mur2Ac(oyl-L-Ala-gamma-D-Glu-L-Lys-D-Ala-D-Ala)](n+1)-di-trans,octa-cis-undecaprenyl diphosphate + di-trans,octa-cis-undecaprenyl diphosphate + H(+) [RHEA:23708]
Member: UDP-N-acetylmuramoyl-tripeptide--D-alanyl-D-alanine ligase (EC 6.3.2.10). Genes: murF (GRI97_04230, A0A6I4TV59)
  D-alanyl-D-alanine + UDP-N-acetyl-alpha-D-muramoyl-L-alanyl-gamma-D-glutamyl-meso-2,6-diaminopimelate + ATP = UDP-N-acetyl-alpha-D-muramoyl-L-alanyl-gamma-D-glutamyl-meso-2,6-diaminopimeloyl-D-alanyl-D-alanine + ADP + phosphate + H(+) [RHEA:28374]
Member: phospho-N-acetylmuramoyl-pentapeptide-transferase (EC 2.7.8.13). Genes: mraY (GRI97_04235, A0A6I4TQP4)
  UDP-N-acetyl-alpha-D-muramoyl-L-alanyl-gamma-D-glutamyl-meso-2,6-diaminopimeloyl-D-alanyl-D-alanine + di-trans,octa-cis-undecaprenyl phosphate = di-trans,octa-cis-undecaprenyl diphospho-N-acetyl-alpha-D-muramoyl-L-alanyl-D-glutamyl-meso-2,6-diaminopimeloyl-D-alanyl-D-alanine + UMP [RHEA:28386]
Member: undecaprenyldiphospho-muramoylpentapeptide beta-N-acetylglucosaminyltransferase (EC 2.4.1.227). Genes: murG (GRI97_04250, A0A6I4TTL0)
  di-trans,octa-cis-undecaprenyl diphospho-N-acetyl-alpha-D-muramoyl-L-alanyl-D-glutamyl-meso-2,6-diaminopimeloyl-D-alanyl-D-alanine + UDP-N-acetyl-alpha-D-glucosamine = di-trans,octa-cis-undecaprenyl diphospho-[N-acetyl-alpha-D-glucosaminyl-(1->4)]-N-acetyl-alpha-D-muramoyl-L-alanyl-D-glutamyl-meso-2,6-diaminopimeloyl-D-alanyl-D-alanine + UDP + H(+) [RHEA:31227]
Other members. Genes: murJ (GRI97_02555, A0A6I4TRD6), GRI97_02645 (A0A6I4TSJ5), GRI97_09920 (A0A6I4TT24), GRI97_03525 (A0A6I4TU13), GRI97_13660 (A0A6I4TUU6), GRI97_11265 (A0A6I4TXS2), GRI97_09910 (A0A6I4TY58)
